EMBL GEMs Cesiribacter andamanensis AMV16: Transport, Outer Membrane
Organism: Cesiribacter andamanensis AMV16
23 reactions and 9 genes.
The model file names no subsystems; reactions are grouped by the subsystem or pathway that their identifiers have in BiGG, VMH, KEGG or MetaCyc, so a group may be only a fragment of its pathway.

- 1,4-alpha-D-glucan [extracellular space] => 1,4-alpha-D-glucan [periplasm]. 1,4-alpha-D-glucan transport via diffusion (extracellular to periplasm) irreversible (EC 2.4.1.161), no gene assigned.
- 3-Methylbutanoic acid [extracellular space] <=> 3-Methylbutanoic acid [periplasm]. 3-methylbutanoic acid transport via diffusion (extracellular to periplasm), encoded by WP_009194156.1 or WP_009195579.1.
- 4-Hydroxybenzoate [extracellular space] <=> 4-Hydroxybenzoate [periplasm]. 4-Hydroxybenzoate transport (extracellular), encoded by WP_009194156.1 or WP_009195579.1.
- Dodecanoate (n-C12:0) [extracellular space] => Dodecanoate (n-C12:0) [periplasm]. Fatty acid (dodecanoate) transport via facilitated irreversible diffusion (extracellular to periplasm), encoded by WP_009197302.1.
- Fe-enterobactin [extracellular space] + H+ [periplasm] => H+ [cytosol] + Fe-enterobactin [periplasm]. Fe-enterobactin transport via ton system (extracellular), no gene assigned.
- Guanine [extracellular space] <=> Guanine [periplasm]. Guanine transport via diffusion (extracellular to periplasm), encoded by WP_009194156.1 or WP_009195579.1.
- Bicarbonate [extracellular space] <=> Bicarbonate [periplasm]. Bicarbonate transport via diffusion (extracellular to periplasm), no gene assigned.
- Hexadecanoate (n-C16:0) [extracellular space] => Hexadecanoate (n-C16:0) [periplasm]. Hexadecanoate transport via facilitated irreversible diffusion (extracellular to periplasm), encoded by WP_009197302.1.
- Hexadecenoate (n-C16:1) [extracellular space] => Hexadecenoate (n-C16:1) [periplasm]. Hexadecenoate transport via facilitated irreversible diffusion (extracellular to periplasm), encoded by WP_009197302.1.
- 4-Hydroxyphenylacetate [extracellular space] <=> 4-Hydroxyphenylacetate [periplasm]. 4-hydroxyphenylacetate transport via diffusion (extracellular to periplasm), encoded by WP_051068790.1.
- KDO(2)-lipid IV(A) [periplasm] => KDO(2)-lipid IV(A) [extracellular space]. KDO(2)-lipid IV A transport via vector (periplasm to extracellular), no gene assigned.
- Octadecanoate (n-C18:0) [extracellular space] => Octadecanoate (n-C18:0) [periplasm]. Octadecanoate transport via facilitated irreversible diffusion (extracellular to periplasm), encoded by WP_009197302.1.
- Octadecenoate (n-C18:1) [extracellular space] => Octadecenoate (n-C18:1) [periplasm]. Octadecenoate (n-C18:1) transport via facilitated irreversible diffusion (extracellular to periplasm), encoded by WP_009197302.1.
- Oxalate [extracellular space] <=> Oxalate [periplasm]. Oxalate:Formate antiporter (extracellular to periplasm), encoded by WP_009194156.1 or WP_009195579.1.
- Protoheme [periplasm] => Protoheme [extracellular space]. Protoheme transport irreversible out via diffusion (periplasm to extracellular), no gene assigned.
- H+ [periplasm] + Salmochelin-S4-Fe-III [extracellular space] => H+ [cytosol] + Salmochelin-S4-Fe-III [periplasm]. Salmochelin S4 Fe III transport via ton system extracellular, no gene assigned.
- Toluene [extracellular space] <=> Toluene [periplasm]. Toluene  outer membrane porin transport, encoded by WP_009194156.1 or WP_009195579.1.
- Tetradecanoate (n-C14:0) [extracellular space] => Tetradecanoate (n-C14:0) [periplasm]. Tetradecanoate transport via facilitated irreversible diffusion (extracellular to periplasm), encoded by WP_009197302.1.
- Tetradecenoate (n-C14:1) [extracellular space] => Tetradecenoate (n-C14:1) [periplasm]. Tetradecenoate transport via facilitated irreversible diffusion (extracellular to periplasm), encoded by WP_009197302.1.
- Novobiocin [extracellular space] <=> Novobiocin [periplasm]. Novobiocin transport via diffusion (extracellular to periplasm), spontaneous (no gene).
- H+ [periplasm] + Novobiocin [periplasm] => H+ [cytosol] + Novobiocin [extracellular space]. Novobiocin transport via TolC system, encoded by (WP_009193581.1 and WP_009195940.1 and WP_040397591.1) or (WP_009193581.1 and WP_009196265.1 and WP_040397591.1) or (WP_009195940.1 and WP_009196655.1 and WP_040397591.1).
- Rifampin [extracellular space] <=> Rifampin [periplasm]. Rifampin transport via diffusion (extracellular to periplasm), spontaneous (no gene).
- H+ [periplasm] + Rifampin [periplasm] => H+ [cytosol] + Rifampin [extracellular space]. Rifampin transport via TolC system, encoded by (WP_009193581.1 and WP_009195940.1 and WP_040397591.1) or (WP_009193581.1 and WP_009196265.1 and WP_040397591.1) or (WP_009195940.1 and WP_009196655.1 and WP_040397591.1).